Organism: Sphaerochaeta halotolerans. Proteins placed by automatic annotation (unreviewed entries).

Sub-pathway: L-tryptophan from chorismate
Step 2 of 5: anthranilate phosphoribosyltransferase (EC 2.4.2.18). Genes: trpD (DYP60_07005, A0A372MGQ4)
  N-(5-phospho-beta-D-ribosyl)anthranilate + diphosphate = 5-phospho-alpha-D-ribose 1-diphosphate + anthranilate [RHEA:11768]
Step 3 of 5: phosphoribosylanthranilate isomerase (EC 5.3.1.24). Genes: trpF (DYP60_07015, A0A372MGP6)
  N-(5-phospho-beta-D-ribosyl)anthranilate = 1-(2-carboxyphenylamino)-1-deoxy-D-ribulose 5-phosphate [RHEA:21540]
Step 4 of 5: indole-3-glycerol-phosphate synthase (EC 4.1.1.48). Genes: trpC (DYP60_07010, A0A372MI08)
  1-(2-carboxyphenylamino)-1-deoxy-D-ribulose 5-phosphate + H(+) = (1S,2R)-1-C-(indol-3-yl)glycerol 3-phosphate + CO2 + H2O [RHEA:23476]
Step 5 of 5: tryptophan synthase (EC 4.2.1.20). Genes: trpB (DYP60_06985, A0A372MGP5), trpA (DYP60_06990, A0A372MGT1), trpB (DYP60_02330, A0A372MJA1)
  (1S,2R)-1-C-(indol-3-yl)glycerol 3-phosphate + L-serine = D-glyceraldehyde 3-phosphate + L-tryptophan + H2O [RHEA:10532]

Pathway: L-tryptophan biosynthesis (amino-acid biosynthesis) in Sphaerochaeta halotolerans.
